Organism: Solanum melongena
Source: PlantRegMap (part 2 of 2)
Method: promoter scan with the factor's binding motif, no further support

Genes with the motif in their promoter, continued:
Sme2.5_03294.1_g00005.1, Sme2.5_03298.1_g00001.1, Sme2.5_03305.1_g00006.1, Sme2.5_03306.1_g00005.1, Sme2.5_03307.1_g00007.1, Sme2.5_03310.1_g00004.1, Sme2.5_03313.1_g00006.1, Sme2.5_03315.1_g00002.1, Sme2.5_03318.1_g00004.1, Sme2.5_03349.1_g00005.1, Sme2.5_03352.1_g00005.1, Sme2.5_03355.1_g00005.1, Sme2.5_03355.1_g00007.1, Sme2.5_03356.1_g00007.1, Sme2.5_03357.1_g00008.1, Sme2.5_03358.1_g00005.1, Sme2.5_03362.1_g00005.1, Sme2.5_03367.1_g00010.1, Sme2.5_03380.1_g00008.1, Sme2.5_03411.1_g00008.1, Sme2.5_03413.1_g00002.1, Sme2.5_03415.1_g00012.1, Sme2.5_03423.1_g00002.1, Sme2.5_03445.1_g00004.1, Sme2.5_03449.1_g00007.1,
Sme2.5_03451.1_g00003.1, Sme2.5_03459.1_g00004.1, Sme2.5_03464.1_g00007.1, Sme2.5_03465.1_g00009.1, Sme2.5_03471.1_g00002.1, Sme2.5_03474.1_g00003.1, Sme2.5_03490.1_g00002.1, Sme2.5_03493.1_g00005.1, Sme2.5_03502.1_g00008.1, Sme2.5_03512.1_g00005.1, Sme2.5_03529.1_g00008.1, Sme2.5_03530.1_g00005.1, Sme2.5_03534.1_g00001.1, Sme2.5_03537.1_g00005.1, Sme2.5_03551.1_g00002.1, Sme2.5_03556.1_g00008.1, Sme2.5_03568.1_g00001.1, Sme2.5_03568.1_g00007.1, Sme2.5_03568.1_g00008.1, Sme2.5_03583.1_g00011.1, Sme2.5_03593.1_g00010.1, Sme2.5_03609.1_g00002.1, Sme2.5_03614.1_g00009.1, Sme2.5_03615.1_g00005.1, Sme2.5_03617.1_g00004.1,
Sme2.5_03618.1_g00005.1, Sme2.5_03629.1_g00004.1, Sme2.5_03634.1_g00001.1, Sme2.5_03635.1_g00005.1, Sme2.5_03639.1_g00007.1, Sme2.5_03643.1_g00005.1, Sme2.5_03647.1_g00001.1, Sme2.5_03648.1_g00003.1, Sme2.5_03655.1_g00003.1, Sme2.5_03678.1_g00005.1, Sme2.5_03686.1_g00002.1, Sme2.5_03690.1_g00003.1, Sme2.5_03698.1_g00004.1, Sme2.5_03703.1_g00001.1, Sme2.5_03709.1_g00008.1, Sme2.5_03711.1_g00005.1, Sme2.5_03717.1_g00005.1, Sme2.5_03719.1_g00010.1, Sme2.5_03735.1_g00002.1, Sme2.5_03747.1_g00005.1, Sme2.5_03759.1_g00001.1, Sme2.5_03761.1_g00003.1, Sme2.5_03770.1_g00005.1, Sme2.5_03771.1_g00002.1, Sme2.5_03776.1_g00003.1,
Sme2.5_03786.1_g00003.1, Sme2.5_03806.1_g00002.1, Sme2.5_03809.1_g00001.1, Sme2.5_03814.1_g00003.1, Sme2.5_03823.1_g00005.1, Sme2.5_03830.1_g00003.1, Sme2.5_03833.1_g00004.1, Sme2.5_03837.1_g00007.1, Sme2.5_03839.1_g00002.1, Sme2.5_03852.1_g00008.1, Sme2.5_03868.1_g00003.1, Sme2.5_03868.1_g00004.1, Sme2.5_03873.1_g00007.1, Sme2.5_03878.1_g00002.1, Sme2.5_03879.1_g00003.1, Sme2.5_03890.1_g00002.1, Sme2.5_03893.1_g00003.1, Sme2.5_03902.1_g00006.1, Sme2.5_03906.1_g00010.1, Sme2.5_03937.1_g00001.1, Sme2.5_03939.1_g00002.1, Sme2.5_03949.1_g00005.1, Sme2.5_03950.1_g00004.1, Sme2.5_03953.1_g00006.1, Sme2.5_04004.1_g00006.1,
Sme2.5_04004.1_g00010.1, Sme2.5_04007.1_g00002.1, Sme2.5_04025.1_g00006.1, Sme2.5_04029.1_g00002.1, Sme2.5_04036.1_g00005.1, Sme2.5_04052.1_g00005.1, Sme2.5_04073.1_g00004.1, Sme2.5_04076.1_g00003.1, Sme2.5_04103.1_g00004.1, Sme2.5_04114.1_g00005.1, Sme2.5_04122.1_g00005.1, Sme2.5_04128.1_g00004.1, Sme2.5_04135.1_g00003.1, Sme2.5_04137.1_g00002.1, Sme2.5_04140.1_g00003.1, Sme2.5_04158.1_g00004.1, Sme2.5_04159.1_g00005.1, Sme2.5_04177.1_g00001.1, Sme2.5_04182.1_g00003.1, Sme2.5_04183.1_g00004.1, Sme2.5_04186.1_g00004.1, Sme2.5_04190.1_g00005.1, Sme2.5_04208.1_g00004.1, Sme2.5_04219.1_g00004.1, Sme2.5_04222.1_g00007.1,
Sme2.5_04228.1_g00004.1, Sme2.5_04243.1_g00003.1, Sme2.5_04264.1_g00006.1, Sme2.5_04266.1_g00005.1, Sme2.5_04271.1_g00001.1, Sme2.5_04285.1_g00001.1, Sme2.5_04288.1_g00002.1, Sme2.5_04291.1_g00002.1, Sme2.5_04292.1_g00002.1, Sme2.5_04297.1_g00003.1, Sme2.5_04304.1_g00003.1, Sme2.5_04306.1_g00004.1, Sme2.5_04307.1_g00007.1, Sme2.5_04307.1_g00008.1, Sme2.5_04310.1_g00003.1, Sme2.5_04310.1_g00004.1, Sme2.5_04311.1_g00002.1, Sme2.5_04312.1_g00005.1, Sme2.5_04316.1_g00005.1, Sme2.5_04360.1_g00003.1, Sme2.5_04362.1_g00007.1, Sme2.5_04366.1_g00001.1, Sme2.5_04366.1_g00002.1, Sme2.5_04380.1_g00003.1, Sme2.5_04385.1_g00007.1,
Sme2.5_04397.1_g00004.1, Sme2.5_04403.1_g00003.1, Sme2.5_04406.1_g00005.1, Sme2.5_04410.1_g00007.1, Sme2.5_04413.1_g00003.1, Sme2.5_04413.1_g00006.1, Sme2.5_04414.1_g00006.1, Sme2.5_04430.1_g00004.1, Sme2.5_04434.1_g00003.1, Sme2.5_04434.1_g00005.1, Sme2.5_04455.1_g00004.1, Sme2.5_04457.1_g00002.1, Sme2.5_04479.1_g00003.1, Sme2.5_04479.1_g00004.1, Sme2.5_04486.1_g00002.1, Sme2.5_04527.1_g00001.1, Sme2.5_04541.1_g00013.1, Sme2.5_04559.1_g00003.1, Sme2.5_04564.1_g00004.1, Sme2.5_04567.1_g00008.1, Sme2.5_04568.1_g00004.1, Sme2.5_04574.1_g00001.1, Sme2.5_04583.1_g00003.1, Sme2.5_04584.1_g00003.1, Sme2.5_04586.1_g00004.1,
Sme2.5_04589.1_g00002.1, Sme2.5_04600.1_g00003.1, Sme2.5_04610.1_g00001.1, Sme2.5_04615.1_g00001.1, Sme2.5_04630.1_g00001.1, Sme2.5_04630.1_g00002.1, Sme2.5_04641.1_g00002.1, Sme2.5_04644.1_g00001.1, Sme2.5_04644.1_g00002.1, Sme2.5_04651.1_g00002.1, Sme2.5_04670.1_g00003.1, Sme2.5_04671.1_g00010.1, Sme2.5_04681.1_g00004.1, Sme2.5_04684.1_g00007.1, Sme2.5_04692.1_g00001.1, Sme2.5_04700.1_g00003.1, Sme2.5_04718.1_g00009.1, Sme2.5_04723.1_g00002.1, Sme2.5_04738.1_g00001.1, Sme2.5_04742.1_g00003.1, Sme2.5_04758.1_g00004.1, Sme2.5_04791.1_g00006.1, Sme2.5_04794.1_g00004.1, Sme2.5_04797.1_g00006.1, Sme2.5_04803.1_g00003.1,
Sme2.5_04807.1_g00005.1, Sme2.5_04821.1_g00001.1, Sme2.5_04822.1_g00004.1, Sme2.5_04827.1_g00008.1, Sme2.5_04830.1_g00002.1, Sme2.5_04830.1_g00003.1, Sme2.5_04832.1_g00001.1, Sme2.5_04833.1_g00004.1, Sme2.5_04835.1_g00006.1, Sme2.5_04835.1_g00007.1, Sme2.5_04849.1_g00002.1, Sme2.5_04853.1_g00005.1, Sme2.5_04858.1_g00001.1, Sme2.5_04862.1_g00003.1, Sme2.5_04863.1_g00001.1, Sme2.5_04863.1_g00003.1, Sme2.5_04869.1_g00003.1, Sme2.5_04880.1_g00003.1, Sme2.5_04887.1_g00003.1, Sme2.5_04890.1_g00001.1, Sme2.5_04892.1_g00003.1, Sme2.5_04892.1_g00004.1, Sme2.5_04919.1_g00001.1, Sme2.5_04922.1_g00003.1, Sme2.5_04930.1_g00005.1,
Sme2.5_04944.1_g00002.1, Sme2.5_04965.1_g00007.1, Sme2.5_04967.1_g00001.1, Sme2.5_04977.1_g00002.1, Sme2.5_04983.1_g00005.1, Sme2.5_05004.1_g00004.1, Sme2.5_05012.1_g00004.1, Sme2.5_05029.1_g00004.1, Sme2.5_05048.1_g00001.1, Sme2.5_05054.1_g00002.1, Sme2.5_05057.1_g00001.1, Sme2.5_05059.1_g00005.1, Sme2.5_05059.1_g00006.1, Sme2.5_05078.1_g00006.1, Sme2.5_05083.1_g00001.1, Sme2.5_05083.1_g00002.1, Sme2.5_05104.1_g00001.1, Sme2.5_05104.1_g00005.1, Sme2.5_05111.1_g00004.1, Sme2.5_05118.1_g00002.1, Sme2.5_05160.1_g00003.1, Sme2.5_05162.1_g00002.1, Sme2.5_05163.1_g00005.1, Sme2.5_05169.1_g00002.1, Sme2.5_05171.1_g00002.1,
Sme2.5_05173.1_g00006.1, Sme2.5_05174.1_g00002.1, Sme2.5_05176.1_g00001.1, Sme2.5_05184.1_g00007.1, Sme2.5_05203.1_g00004.1, Sme2.5_05205.1_g00004.1, Sme2.5_05209.1_g00004.1, Sme2.5_05215.1_g00003.1, Sme2.5_05216.1_g00004.1, Sme2.5_05219.1_g00001.1, Sme2.5_05232.1_g00001.1, Sme2.5_05232.1_g00002.1, Sme2.5_05233.1_g00002.1, Sme2.5_05246.1_g00004.1, Sme2.5_05261.1_g00001.1, Sme2.5_05274.1_g00002.1, Sme2.5_05285.1_g00004.1, Sme2.5_05320.1_g00004.1, Sme2.5_05325.1_g00001.1, Sme2.5_05330.1_g00004.1, Sme2.5_05332.1_g00001.1, Sme2.5_05339.1_g00003.1, Sme2.5_05347.1_g00006.1, Sme2.5_05355.1_g00002.1, Sme2.5_05356.1_g00012.1,
Sme2.5_05358.1_g00001.1, Sme2.5_05370.1_g00008.1, Sme2.5_05372.1_g00003.1, Sme2.5_05373.1_g00003.1, Sme2.5_05374.1_g00003.1, Sme2.5_05376.1_g00006.1, Sme2.5_05376.1_g00010.1, Sme2.5_05378.1_g00002.1, Sme2.5_05379.1_g00001.1, Sme2.5_05394.1_g00003.1, Sme2.5_05400.1_g00004.1, Sme2.5_05403.1_g00002.1, Sme2.5_05415.1_g00001.1, Sme2.5_05420.1_g00003.1, Sme2.5_05427.1_g00006.1, Sme2.5_05435.1_g00006.1, Sme2.5_05452.1_g00001.1, Sme2.5_05453.1_g00003.1, Sme2.5_05455.1_g00001.1, Sme2.5_05458.1_g00003.1, Sme2.5_05464.1_g00001.1, Sme2.5_05469.1_g00003.1, Sme2.5_05477.1_g00003.1, Sme2.5_05482.1_g00003.1, Sme2.5_05532.1_g00003.1,
Sme2.5_05538.1_g00004.1, Sme2.5_05544.1_g00004.1, Sme2.5_05563.1_g00009.1, Sme2.5_05579.1_g00003.1, Sme2.5_05594.1_g00004.1, Sme2.5_05607.1_g00001.1, Sme2.5_05621.1_g00014.1, Sme2.5_05629.1_g00001.1, Sme2.5_05635.1_g00004.1, Sme2.5_05643.1_g00002.1, Sme2.5_05646.1_g00002.1, Sme2.5_05657.1_g00004.1, Sme2.5_05660.1_g00001.1, Sme2.5_05669.1_g00003.1, Sme2.5_05687.1_g00003.1, Sme2.5_05688.1_g00003.1, Sme2.5_05691.1_g00001.1, Sme2.5_05695.1_g00004.1, Sme2.5_05706.1_g00004.1, Sme2.5_05736.1_g00001.1, Sme2.5_05741.1_g00002.1, Sme2.5_05754.1_g00005.1, Sme2.5_05755.1_g00007.1, Sme2.5_05756.1_g00001.1, Sme2.5_05763.1_g00004.1,
Sme2.5_05776.1_g00001.1, Sme2.5_05776.1_g00002.1, Sme2.5_05777.1_g00003.1, Sme2.5_05786.1_g00001.1, Sme2.5_05792.1_g00002.1, Sme2.5_05792.1_g00004.1, Sme2.5_05795.1_g00001.1, Sme2.5_05796.1_g00005.1, Sme2.5_05796.1_g00007.1, Sme2.5_05809.1_g00004.1, Sme2.5_05823.1_g00001.1, Sme2.5_05833.1_g00002.1, Sme2.5_05836.1_g00003.1, Sme2.5_05838.1_g00001.1, Sme2.5_05839.1_g00003.1, Sme2.5_05850.1_g00003.1, Sme2.5_05863.1_g00004.1, Sme2.5_05892.1_g00001.1, Sme2.5_05898.1_g00001.1, Sme2.5_05932.1_g00002.1, Sme2.5_05944.1_g00005.1, Sme2.5_05966.1_g00002.1, Sme2.5_05981.1_g00004.1, Sme2.5_05987.1_g00005.1, Sme2.5_05998.1_g00004.1,
Sme2.5_06012.1_g00007.1, Sme2.5_06023.1_g00002.1, Sme2.5_06026.1_g00001.1, Sme2.5_06036.1_g00001.1, Sme2.5_06038.1_g00001.1, Sme2.5_06054.1_g00002.1, Sme2.5_06054.1_g00003.1, Sme2.5_06064.1_g00006.1, Sme2.5_06066.1_g00004.1, Sme2.5_06070.1_g00002.1, Sme2.5_06107.1_g00004.1, Sme2.5_06115.1_g00001.1, Sme2.5_06116.1_g00001.1, Sme2.5_06123.1_g00003.1, Sme2.5_06128.1_g00004.1, Sme2.5_06146.1_g00005.1, Sme2.5_06146.1_g00006.1, Sme2.5_06178.1_g00002.1, Sme2.5_06189.1_g00009.1, Sme2.5_06191.1_g00004.1, Sme2.5_06200.1_g00004.1, Sme2.5_06209.1_g00001.1, Sme2.5_06240.1_g00002.1, Sme2.5_06242.1_g00003.1, Sme2.5_06261.1_g00005.1,
Sme2.5_06287.1_g00004.1, Sme2.5_06303.1_g00002.1, Sme2.5_06312.1_g00006.1, Sme2.5_06314.1_g00003.1, Sme2.5_06316.1_g00001.1, Sme2.5_06324.1_g00001.1, Sme2.5_06347.1_g00001.1, Sme2.5_06351.1_g00001.1, Sme2.5_06354.1_g00001.1, Sme2.5_06377.1_g00003.1, Sme2.5_06381.1_g00002.1, Sme2.5_06381.1_g00003.1, Sme2.5_06388.1_g00002.1, Sme2.5_06388.1_g00003.1, Sme2.5_06395.1_g00002.1, Sme2.5_06401.1_g00002.1, Sme2.5_06407.1_g00005.1, Sme2.5_06415.1_g00001.1, Sme2.5_06430.1_g00001.1, Sme2.5_06470.1_g00004.1, Sme2.5_06474.1_g00002.1, Sme2.5_06478.1_g00005.1, Sme2.5_06480.1_g00005.1, Sme2.5_06499.1_g00003.1, Sme2.5_06502.1_g00004.1,
Sme2.5_06507.1_g00001.1, Sme2.5_06530.1_g00006.1, Sme2.5_06539.1_g00001.1, Sme2.5_06545.1_g00002.1, Sme2.5_06549.1_g00002.1, Sme2.5_06549.1_g00003.1, Sme2.5_06554.1_g00001.1, Sme2.5_06558.1_g00006.1, Sme2.5_06562.1_g00002.1, Sme2.5_06564.1_g00003.1, Sme2.5_06579.1_g00002.1, Sme2.5_06583.1_g00003.1, Sme2.5_06593.1_g00001.1, Sme2.5_06599.1_g00001.1, Sme2.5_06606.1_g00002.1, Sme2.5_06616.1_g00001.1, Sme2.5_06617.1_g00002.1, Sme2.5_06635.1_g00002.1, Sme2.5_06635.1_g00003.1, Sme2.5_06644.1_g00002.1, Sme2.5_06654.1_g00002.1, Sme2.5_06690.1_g00004.1, Sme2.5_06705.1_g00001.1, Sme2.5_06708.1_g00003.1, Sme2.5_06732.1_g00003.1,
Sme2.5_06732.1_g00004.1, Sme2.5_06741.1_g00001.1, Sme2.5_06752.1_g00001.1, Sme2.5_06763.1_g00002.1, Sme2.5_06766.1_g00001.1, Sme2.5_06780.1_g00002.1, Sme2.5_06794.1_g00001.1, Sme2.5_06799.1_g00002.1, Sme2.5_06805.1_g00001.1, Sme2.5_06805.1_g00002.1, Sme2.5_06819.1_g00004.1, Sme2.5_06823.1_g00005.1, Sme2.5_06826.1_g00002.1, Sme2.5_06853.1_g00002.1, Sme2.5_06859.1_g00001.1, Sme2.5_06863.1_g00001.1, Sme2.5_06871.1_g00005.1, Sme2.5_06873.1_g00004.1, Sme2.5_06890.1_g00002.1, Sme2.5_06906.1_g00003.1, Sme2.5_06914.1_g00003.1, Sme2.5_06915.1_g00001.1, Sme2.5_06918.1_g00002.1, Sme2.5_06956.1_g00003.1, Sme2.5_06964.1_g00001.1,
Sme2.5_06968.1_g00001.1, Sme2.5_06984.1_g00002.1, Sme2.5_06993.1_g00001.1, Sme2.5_06998.1_g00005.1, Sme2.5_07003.1_g00002.1, Sme2.5_07007.1_g00006.1, Sme2.5_07017.1_g00004.1, Sme2.5_07027.1_g00001.1, Sme2.5_07038.1_g00003.1, Sme2.5_07044.1_g00001.1, Sme2.5_07080.1_g00005.1, Sme2.5_07093.1_g00002.1, Sme2.5_07104.1_g00003.1, Sme2.5_07104.1_g00004.1, Sme2.5_07117.1_g00001.1, Sme2.5_07119.1_g00003.1, Sme2.5_07133.1_g00001.1, Sme2.5_07133.1_g00002.1, Sme2.5_07149.1_g00001.1, Sme2.5_07157.1_g00002.1, Sme2.5_07170.1_g00004.1, Sme2.5_07171.1_g00001.1, Sme2.5_07267.1_g00001.1, Sme2.5_07270.1_g00002.1, Sme2.5_07274.1_g00004.1,
Sme2.5_07278.1_g00001.1, Sme2.5_07315.1_g00003.1, Sme2.5_07320.1_g00002.1, Sme2.5_07341.1_g00001.1, Sme2.5_07373.1_g00001.1, Sme2.5_07386.1_g00002.1, Sme2.5_07400.1_g00004.1, Sme2.5_07404.1_g00002.1, Sme2.5_07435.1_g00004.1, Sme2.5_07449.1_g00002.1, Sme2.5_07494.1_g00003.1, Sme2.5_07505.1_g00005.1, Sme2.5_07509.1_g00001.1, Sme2.5_07515.1_g00001.1, Sme2.5_07558.1_g00004.1, Sme2.5_07572.1_g00001.1, Sme2.5_07581.1_g00001.1, Sme2.5_07586.1_g00003.1, Sme2.5_07594.1_g00004.1, Sme2.5_07609.1_g00002.1, Sme2.5_07615.1_g00003.1, Sme2.5_07635.1_g00001.1, Sme2.5_07635.1_g00002.1, Sme2.5_07642.1_g00003.1, Sme2.5_07662.1_g00003.1,
Sme2.5_07684.1_g00004.1, Sme2.5_07693.1_g00001.1, Sme2.5_07698.1_g00004.1, Sme2.5_07719.1_g00001.1, Sme2.5_07723.1_g00002.1, Sme2.5_07726.1_g00002.1, Sme2.5_07737.1_g00002.1, Sme2.5_07743.1_g00002.1, Sme2.5_07748.1_g00001.1, Sme2.5_07750.1_g00003.1, Sme2.5_07765.1_g00001.1, Sme2.5_07765.1_g00003.1, Sme2.5_07771.1_g00005.1, Sme2.5_07771.1_g00006.1, Sme2.5_07771.1_g00008.1, Sme2.5_07789.1_g00003.1, Sme2.5_07847.1_g00001.1, Sme2.5_07858.1_g00001.1, Sme2.5_07861.1_g00003.1, Sme2.5_07903.1_g00001.1, Sme2.5_07926.1_g00004.1, Sme2.5_07927.1_g00003.1, Sme2.5_07953.1_g00006.1, Sme2.5_07973.1_g00004.1, Sme2.5_07977.1_g00001.1,
Sme2.5_07983.1_g00001.1, Sme2.5_08000.1_g00006.1, Sme2.5_08010.1_g00001.1, Sme2.5_08035.1_g00004.1, Sme2.5_08038.1_g00003.1, Sme2.5_08075.1_g00003.1, Sme2.5_08124.1_g00001.1, Sme2.5_08149.1_g00004.1, Sme2.5_08149.1_g00005.1, Sme2.5_08179.1_g00002.1, Sme2.5_08193.1_g00007.1, Sme2.5_08256.1_g00003.1, Sme2.5_08290.1_g00002.1, Sme2.5_08348.1_g00002.1, Sme2.5_08376.1_g00004.1, Sme2.5_08415.1_g00002.1, Sme2.5_08421.1_g00003.1, Sme2.5_08457.1_g00003.1, Sme2.5_08468.1_g00002.1, Sme2.5_08474.1_g00006.1, Sme2.5_08480.1_g00005.1, Sme2.5_08495.1_g00006.1, Sme2.5_08512.1_g00002.1, Sme2.5_08521.1_g00002.1, Sme2.5_08560.1_g00002.1,
Sme2.5_08579.1_g00003.1, Sme2.5_08585.1_g00003.1, Sme2.5_08585.1_g00004.1, Sme2.5_08609.1_g00001.1, Sme2.5_08655.1_g00005.1, Sme2.5_08669.1_g00002.1, Sme2.5_08706.1_g00004.1, Sme2.5_08805.1_g00001.1, Sme2.5_08817.1_g00001.1, Sme2.5_08824.1_g00001.1, Sme2.5_08844.1_g00001.1, Sme2.5_08844.1_g00002.1, Sme2.5_08853.1_g00003.1, Sme2.5_08902.1_g00002.1, Sme2.5_08910.1_g00004.1, Sme2.5_08918.1_g00001.1, Sme2.5_08962.1_g00001.1, Sme2.5_08965.1_g00004.1, Sme2.5_08976.1_g00001.1, Sme2.5_08992.1_g00003.1, Sme2.5_09019.1_g00001.1, Sme2.5_09057.1_g00002.1, Sme2.5_09064.1_g00002.1, Sme2.5_09102.1_g00003.1, Sme2.5_09103.1_g00007.1,
Sme2.5_09111.1_g00002.1, Sme2.5_09141.1_g00003.1, Sme2.5_09141.1_g00004.1, Sme2.5_09156.1_g00002.1, Sme2.5_09168.1_g00002.1, Sme2.5_09281.1_g00001.1, Sme2.5_09291.1_g00001.1, Sme2.5_09314.1_g00001.1, Sme2.5_09337.1_g00003.1, Sme2.5_09344.1_g00006.1, Sme2.5_09353.1_g00002.1, Sme2.5_09434.1_g00001.1, Sme2.5_09454.1_g00001.1, Sme2.5_09506.1_g00002.1, Sme2.5_09509.1_g00002.1, Sme2.5_09513.1_g00003.1, Sme2.5_09527.1_g00001.1, Sme2.5_09535.1_g00002.1, Sme2.5_09544.1_g00002.1, Sme2.5_09559.1_g00002.1, Sme2.5_09568.1_g00002.1, Sme2.5_09584.1_g00001.1, Sme2.5_09584.1_g00002.1, Sme2.5_09585.1_g00001.1, Sme2.5_09605.1_g00001.1,
Sme2.5_09617.1_g00004.1, Sme2.5_09639.1_g00001.1, Sme2.5_09648.1_g00003.1, Sme2.5_09651.1_g00001.1, Sme2.5_09657.1_g00002.1, Sme2.5_09659.1_g00004.1, Sme2.5_09721.1_g00002.1, Sme2.5_09721.1_g00003.1, Sme2.5_09744.1_g00003.1, Sme2.5_09755.1_g00007.1, Sme2.5_09763.1_g00002.1, Sme2.5_09802.1_g00005.1, Sme2.5_09831.1_g00001.1, Sme2.5_09832.1_g00001.1, Sme2.5_09833.1_g00003.1, Sme2.5_09882.1_g00001.1, Sme2.5_09894.1_g00002.1, Sme2.5_09897.1_g00001.1, Sme2.5_09924.1_g00001.1, Sme2.5_09931.1_g00003.1, Sme2.5_09933.1_g00002.1, Sme2.5_09945.1_g00001.1, Sme2.5_09958.1_g00008.1, Sme2.5_09966.1_g00002.1, Sme2.5_09989.1_g00001.1,
Sme2.5_09998.1_g00001.1, Sme2.5_10018.1_g00002.1, Sme2.5_10086.1_g00003.1, Sme2.5_10108.1_g00003.1, Sme2.5_10114.1_g00003.1, Sme2.5_10123.1_g00003.1, Sme2.5_10143.1_g00002.1, Sme2.5_10148.1_g00001.1, Sme2.5_10176.1_g00001.1, Sme2.5_10183.1_g00003.1, Sme2.5_10211.1_g00001.1, Sme2.5_10237.1_g00001.1, Sme2.5_10238.1_g00001.1, Sme2.5_10238.1_g00002.1, Sme2.5_10272.1_g00001.1, Sme2.5_10297.1_g00001.1, Sme2.5_10319.1_g00001.1, Sme2.5_10342.1_g00001.1, Sme2.5_10405.1_g00001.1, Sme2.5_10413.1_g00001.1, Sme2.5_10442.1_g00003.1, Sme2.5_10462.1_g00002.1, Sme2.5_10467.1_g00004.1, Sme2.5_10469.1_g00002.1, Sme2.5_10480.1_g00001.1,
Sme2.5_10487.1_g00003.1, Sme2.5_10501.1_g00001.1, Sme2.5_10615.1_g00002.1, Sme2.5_10615.1_g00003.1, Sme2.5_10630.1_g00001.1, Sme2.5_10656.1_g00002.1, Sme2.5_10704.1_g00002.1, Sme2.5_10742.1_g00002.1, Sme2.5_10746.1_g00002.1, Sme2.5_10760.1_g00002.1, Sme2.5_10840.1_g00003.1, Sme2.5_10867.1_g00001.1, Sme2.5_10878.1_g00003.1, Sme2.5_10933.1_g00004.1, Sme2.5_10963.1_g00002.1, Sme2.5_10994.1_g00004.1, Sme2.5_11014.1_g00003.1, Sme2.5_11018.1_g00001.1, Sme2.5_11020.1_g00001.1, Sme2.5_11021.1_g00001.1, Sme2.5_11032.1_g00002.1, Sme2.5_11062.1_g00001.1, Sme2.5_11064.1_g00001.1, Sme2.5_11127.1_g00002.1, Sme2.5_11155.1_g00005.1,
Sme2.5_11160.1_g00002.1, Sme2.5_11204.1_g00001.1, Sme2.5_11260.1_g00003.1, Sme2.5_11260.1_g00004.1, Sme2.5_11286.1_g00001.1, Sme2.5_11299.1_g00001.1, Sme2.5_11320.1_g00002.1, Sme2.5_11327.1_g00001.1, Sme2.5_11344.1_g00001.1, Sme2.5_11349.1_g00002.1, Sme2.5_11362.1_g00002.1, Sme2.5_11394.1_g00002.1, Sme2.5_11409.1_g00002.1, Sme2.5_11421.1_g00001.1, Sme2.5_11421.1_g00002.1, Sme2.5_11435.1_g00002.1, Sme2.5_11496.1_g00001.1, Sme2.5_11505.1_g00001.1, Sme2.5_11513.1_g00001.1, Sme2.5_11582.1_g00001.1, Sme2.5_11595.1_g00002.1, Sme2.5_11658.1_g00004.1, Sme2.5_11769.1_g00001.1, Sme2.5_11799.1_g00001.1, Sme2.5_11826.1_g00001.1,
Sme2.5_11832.1_g00001.1, Sme2.5_11923.1_g00001.1, Sme2.5_12006.1_g00001.1, Sme2.5_12031.1_g00004.1, Sme2.5_12031.1_g00006.1, Sme2.5_12042.1_g00002.1, Sme2.5_12060.1_g00001.1, Sme2.5_12067.1_g00003.1, Sme2.5_12073.1_g00001.1, Sme2.5_12205.1_g00001.1, Sme2.5_12263.1_g00002.1, Sme2.5_12289.1_g00002.1, Sme2.5_12291.1_g00001.1, Sme2.5_12338.1_g00001.1, Sme2.5_12366.1_g00004.1, Sme2.5_12427.1_g00002.1, Sme2.5_12437.1_g00001.1, Sme2.5_12453.1_g00003.1, Sme2.5_12483.1_g00001.1, Sme2.5_12512.1_g00001.1, Sme2.5_12531.1_g00002.1, Sme2.5_12595.1_g00001.1, Sme2.5_12598.1_g00001.1, Sme2.5_12600.1_g00001.1, Sme2.5_12603.1_g00001.1,
Sme2.5_12608.1_g00002.1, Sme2.5_12645.1_g00002.1, Sme2.5_12668.1_g00002.1, Sme2.5_12671.1_g00001.1, Sme2.5_12697.1_g00001.1, Sme2.5_12710.1_g00001.1, Sme2.5_12745.1_g00002.1, Sme2.5_12781.1_g00002.1, Sme2.5_12816.1_g00002.1, Sme2.5_12861.1_g00001.1, Sme2.5_12898.1_g00002.1, Sme2.5_12922.1_g00001.1, Sme2.5_12929.1_g00003.1, Sme2.5_12968.1_g00001.1, Sme2.5_12994.1_g00001.1, Sme2.5_13009.1_g00001.1, Sme2.5_13051.1_g00001.1, Sme2.5_13117.1_g00001.1, Sme2.5_13130.1_g00001.1, Sme2.5_13156.1_g00001.1, Sme2.5_13199.1_g00002.1, Sme2.5_13242.1_g00002.1, Sme2.5_13245.1_g00002.1, Sme2.5_13296.1_g00001.1, Sme2.5_13347.1_g00001.1,
Sme2.5_13389.1_g00002.1, Sme2.5_13404.1_g00003.1, Sme2.5_13442.1_g00002.1, Sme2.5_13605.1_g00002.1, Sme2.5_13637.1_g00001.1, Sme2.5_13650.1_g00001.1, Sme2.5_13650.1_g00002.1, Sme2.5_13666.1_g00001.1, Sme2.5_13683.1_g00002.1, Sme2.5_13693.1_g00001.1, Sme2.5_13723.1_g00001.1, Sme2.5_13768.1_g00003.1, Sme2.5_13793.1_g00002.1, Sme2.5_13809.1_g00002.1, Sme2.5_13814.1_g00003.1, Sme2.5_13817.1_g00001.1, Sme2.5_13887.1_g00001.1, Sme2.5_13892.1_g00002.1, Sme2.5_13955.1_g00002.1, Sme2.5_13976.1_g00001.1, Sme2.5_14009.1_g00001.1, Sme2.5_14017.1_g00002.1, Sme2.5_14043.1_g00003.1, Sme2.5_14062.1_g00002.1, Sme2.5_14064.1_g00001.1,
Sme2.5_14096.1_g00001.1, Sme2.5_14100.1_g00001.1, Sme2.5_14159.1_g00001.1, Sme2.5_14161.1_g00001.1, Sme2.5_14170.1_g00001.1, Sme2.5_14173.1_g00001.1, Sme2.5_14249.1_g00002.1, Sme2.5_14251.1_g00002.1, Sme2.5_14251.1_g00003.1, Sme2.5_14272.1_g00001.1, Sme2.5_14303.1_g00001.1, Sme2.5_14454.1_g00001.1, Sme2.5_14454.1_g00002.1, Sme2.5_14468.1_g00001.1, Sme2.5_14523.1_g00001.1, Sme2.5_14570.1_g00001.1, Sme2.5_14616.1_g00001.1, Sme2.5_14667.1_g00001.1, Sme2.5_14669.1_g00002.1, Sme2.5_14689.1_g00001.1, Sme2.5_14769.1_g00002.1, Sme2.5_14812.1_g00001.1, Sme2.5_14819.1_g00002.1, Sme2.5_14860.1_g00001.1, Sme2.5_14866.1_g00002.1,
Sme2.5_15129.1_g00002.1, Sme2.5_15182.1_g00002.1, Sme2.5_15190.1_g00001.1, Sme2.5_15268.1_g00002.1, Sme2.5_15289.1_g00001.1, Sme2.5_15290.1_g00001.1, Sme2.5_15344.1_g00001.1, Sme2.5_15456.1_g00001.1, Sme2.5_15507.1_g00002.1, Sme2.5_15577.1_g00002.1, Sme2.5_15589.1_g00001.1, Sme2.5_15589.1_g00002.1, Sme2.5_15676.1_g00001.1, Sme2.5_15690.1_g00002.1, Sme2.5_15823.1_g00001.1, Sme2.5_15897.1_g00001.1, Sme2.5_15978.1_g00002.1, Sme2.5_16021.1_g00001.1, Sme2.5_16178.1_g00001.1, Sme2.5_16212.1_g00001.1, Sme2.5_16351.1_g00001.1, Sme2.5_16381.1_g00001.1, Sme2.5_16509.1_g00001.1, Sme2.5_16565.1_g00001.1, Sme2.5_16579.1_g00001.1,
Sme2.5_16671.1_g00001.1, Sme2.5_16681.1_g00001.1, Sme2.5_16719.1_g00001.1, Sme2.5_16848.1_g00001.1, Sme2.5_16926.1_g00003.1, Sme2.5_16931.1_g00001.1, Sme2.5_16948.1_g00001.1, Sme2.5_16976.1_g00001.1, Sme2.5_17002.1_g00002.1, Sme2.5_17120.1_g00002.1, Sme2.5_17179.1_g00001.1, Sme2.5_17200.1_g00002.1, Sme2.5_17335.1_g00001.1, Sme2.5_17546.1_g00001.1, Sme2.5_17552.1_g00001.1, Sme2.5_17661.1_g00001.1, Sme2.5_17667.1_g00001.1, Sme2.5_17743.1_g00001.1, Sme2.5_17837.1_g00001.1, Sme2.5_18109.1_g00001.1, Sme2.5_18261.1_g00001.1, Sme2.5_18462.1_g00001.1, Sme2.5_18545.1_g00002.1, Sme2.5_18548.1_g00001.1, Sme2.5_18564.1_g00001.1,
Sme2.5_18677.1_g00001.1, Sme2.5_18715.1_g00001.1, Sme2.5_18876.1_g00001.1, Sme2.5_19056.1_g00001.1, Sme2.5_19279.1_g00001.1, Sme2.5_19375.1_g00001.1, Sme2.5_19470.1_g00001.1, Sme2.5_19560.1_g00001.1, Sme2.5_19740.1_g00001.1, Sme2.5_20144.1_g00002.1, Sme2.5_20429.1_g00001.1, Sme2.5_20500.1_g00001.1, Sme2.5_20582.1_g00003.1, Sme2.5_20597.1_g00001.1, Sme2.5_20601.1_g00001.1, Sme2.5_20697.1_g00001.1, Sme2.5_20776.1_g00001.1, Sme2.5_20788.1_g00001.1, Sme2.5_21193.1_g00001.1, Sme2.5_21307.1_g00001.1, Sme2.5_21561.1_g00001.1, Sme2.5_22267.1_g00001.1, Sme2.5_22612.1_g00001.1, Sme2.5_22632.1_g00001.1, Sme2.5_22773.1_g00001.1,
Sme2.5_22808.1_g00001.1, Sme2.5_23131.1_g00001.1, Sme2.5_23653.1_g00001.1, Sme2.5_24130.1_g00001.1, Sme2.5_24450.1_g00001.1, Sme2.5_24565.1_g00001.1, Sme2.5_24598.1_g00001.1, Sme2.5_24718.1_g00001.1, Sme2.5_24720.1_g00001.1, Sme2.5_24729.1_g00001.1, Sme2.5_24937.1_g00001.1, Sme2.5_25749.1_g00001.1, Sme2.5_26855.1_g00001.1, Sme2.5_26961.1_g00001.1, Sme2.5_27053.1_g00001.1, Sme2.5_27104.1_g00001.1, Sme2.5_28762.1_g00001.1, Sme2.5_29676.1_g00001.1, Sme2.5_31299.1_g00001.1, Sme2.5_31572.1_g00001.1, Sme2.5_31574.1_g00001.1

Regulon: Sme2.5_00601.1_g00006.1 targets
